Organism: Kouleothrix aurantiaca. Proteins placed by automatic annotation (unreviewed entries).

Member: purine-nucleoside phosphorylase (EC 2.4.2.1). Genes: SE17_24490 (A0A0P9CZ14)
  a purine 2'-deoxy-D-ribonucleoside + phosphate = a purine nucleobase + 2-deoxy-alpha-D-ribose 1-phosphate [RHEA:36431]

Pathway: purine nucleoside salvage (purine metabolism) in Kouleothrix aurantiaca.
